Folate biosynthesis - Chitinophaga pinensis
KEGG pathway cpi00790
Organism: Chitinophaga pinensis (Prokaryotes > Bacteria > Bacteroidota > Chitinophaga)
The steps and any description are KEGG's general ones. This genome's genes are matched to them by orthology.
Class: Metabolism > Metabolism of cofactors and vitamins

Tetrahydrofolate biosynthesis, GTP => THF (module M00126, complete in this genome):
(1) GTP => Formamidopyrimidine nucleoside triphosphate. GTP + H2O <=> Formamidopyrimidine nucleoside triphosphate (R00428, EC 3.5.4.16). Catalysed by GTP cyclohydrolase IA: Cpin_6956.
(2) Formamidopyrimidine nucleoside triphosphate => 2,5-Diaminopyrimidine nucleoside triphosphate. Formamidopyrimidine nucleoside triphosphate + H2O <=> 2,5-Diaminopyrimidine nucleoside triphosphate + Formate (R05046, EC 3.5.4.16). Catalysed by GTP cyclohydrolase IA: Cpin_6956.
(3) 2,5-Diaminopyrimidine nucleoside triphosphate <=> 2,5-Diamino-6-(5'-triphosphoryl-3',4'-trihydroxy-2'-oxopentyl)-amino-4-oxopyrimidine (R05048, EC 3.5.4.16). Catalysed by GTP cyclohydrolase IA: Cpin_6956.
(4) 2,5-Diamino-6-(5'-triphosphoryl-3',4'-trihydroxy-2'-oxopentyl)-amino-4-oxopyrimidine => 7,8-Dihydroneopterin 3'-triphosphate. 7,8-Dihydroneopterin 3'-triphosphate + H2O <=> 2,5-Diamino-6-(5'-triphosphoryl-3',4'-trihydroxy-2'-oxopentyl)-amino-4-oxopyrimidine (R04639, EC 3.5.4.16). Catalysed by GTP cyclohydrolase IA: Cpin_6956.
(5) 7,8-Dihydroneopterin 3'-triphosphate => Dihydroneopterin phosphate. Reaction R04638. No gene is listed for this step.
(6) Dihydroneopterin phosphate => 7,8-Dihydroneopterin. Reaction R04621. No gene is listed for this step.
- Alternative to steps 5-6: 7,8-Dihydroneopterin 3'-triphosphate => 7,8-Dihydroneopterin. 7,8-Dihydroneopterin 3'-triphosphate + 3 H2O <=> 7,8-Dihydroneopterin + 3 Orthophosphate (R04620, EC 3.1.3.1). Catalysed by alkaline phosphatase: Cpin_0006.
(7) 7,8-Dihydroneopterin => 6-(Hydroxymethyl)-7,8-dihydropterin. 7,8-Dihydroneopterin <=> Glycolaldehyde + 6-(Hydroxymethyl)-7,8-dihydropterin (R03504, EC 4.1.2.25). Catalysed by 7,8-dihydroneopterin aldolase/epimerase/oxygenase: Cpin_6235.
(8) 6-(Hydroxymethyl)-7,8-dihydropterin => 6-Hydroxymethyl-7,8-dihydropterin diphosphate. ATP + 6-(Hydroxymethyl)-7,8-dihydropterin <=> AMP + 6-Hydroxymethyl-7,8-dihydropterin diphosphate (R03503, EC 2.7.6.3). Catalysed by 2-amino-4-hydroxy-6-hydroxymethyldihydropteridine diphosphokinase: Cpin_5842.
(9) From the product of step 7: 6-(Hydroxymethyl)-7,8-dihydropterin => Dihydropteroate. 6-(Hydroxymethyl)-7,8-dihydropterin + 4-Aminobenzoate <=> Dihydropteroate + H2O (R03066, EC 2.5.1.15). Catalysed by dihydropteroate synthase: Cpin_5465.
(10) From the product of step 8: 6-Hydroxymethyl-7,8-dihydropterin diphosphate => Dihydropteroate. 6-Hydroxymethyl-7,8-dihydropterin diphosphate + 4-Aminobenzoate <=> Diphosphate + Dihydropteroate (R03067, EC 2.5.1.15). Catalysed by dihydropteroate synthase: Cpin_5465.
(11) Dihydropteroate => Dihydrofolate. ATP + Dihydropteroate + L-Glutamate <=> ADP + Orthophosphate + Dihydrofolate (R02237, EC 6.3.2.12, 6.3.2.17). Catalysed by dihydrofolate synthase / folylpolyglutamate synthase: Cpin_3070.
(12) Dihydrofolate <=> Tetrahydrofolate. Tetrahydrofolate + NAD+ <=> Dihydrofolate + NADH + H+ (R00936, EC 1.5.1.3). Catalysed by dihydrofolate reductase: Cpin_6452. Alternatively: Tetrahydrofolate + NADP+ <=> Dihydrofolate + NADPH + H+ (R00939, EC 1.5.1.3). Catalysed by dihydrofolate reductase: Cpin_6452.

PreQ1 biosynthesis, GTP => 7-Aminomethyl-7-deazaguanine (module M00988, partly present):
(1) GTP => Formamidopyrimidine nucleoside triphosphate. Reaction R00428 (Cpin_6956), as in step 1 of module M00126.
(2) Formamidopyrimidine nucleoside triphosphate => 2,5-Diaminopyrimidine nucleoside triphosphate. Reaction R05046 (Cpin_6956), as in step 2 of module M00126.
(3) 2,5-Diaminopyrimidine nucleoside triphosphate => 2,5-Diamino-6-(5'-triphosphoryl-3',4'-trihydroxy-2'-oxopentyl)-amino-4-oxopyrimidine. Reaction R05048 (Cpin_6956), as in step 3 of module M00126.
(4) 2,5-Diamino-6-(5'-triphosphoryl-3',4'-trihydroxy-2'-oxopentyl)-amino-4-oxopyrimidine => 7,8-Dihydroneopterin 3'-triphosphate. Reaction R04639 (Cpin_6956), as in step 4 of module M00126.
(5) 7,8-Dihydroneopterin 3'-triphosphate => 6-Carboxy-5,6,7,8-tetrahydropterin. 7,8-Dihydroneopterin 3'-triphosphate + H2O <=> 6-Carboxy-5,6,7,8-tetrahydropterin + Acetaldehyde + Triphosphate (R09959, EC 4.1.2.50). Catalysed by 6-pyruvoyltetrahydropterin/6-carboxytetrahydropterin synthase: Cpin_6030, Cpin_6957.
(6) 6-Carboxy-5,6,7,8-tetrahydropterin => 7-Carboxy-7-carbaguanine. 6-Carboxy-5,6,7,8-tetrahydropterin <=> 7-Carboxy-7-carbaguanine + Ammonia (R10002, EC 4.3.99.3). Catalysed by 7-carboxy-7-deazaguanine synthase: Cpin_6932.
(7) 7-Carboxy-7-carbaguanine => 7-Cyano-7-carbaguanine. Reaction R09978. No gene is listed for this step.
(8) 7-Cyano-7-carbaguanine => 7-Aminomethyl-7-carbaguanine. Reaction R07605. No gene is listed for this step.

Molybdenum cofactor biosynthesis, GTP => molybdenum cofactor (module M00880, partly present):
(1) GTP => (8S)-3',8-Cyclo-7,8-dihydroguanosine 5'-triphosphate. GTP + S-Adenosyl-L-methionine + Reduced acceptor <=> (8S)-3',8-Cyclo-7,8-dihydroguanosine 5'-triphosphate + 5'-Deoxyadenosine + L-Methionine + Acceptor (R09394, EC 4.1.99.22). Catalysed by GTP 3',8-cyclase: Cpin_4135.
(2) (8S)-3',8-Cyclo-7,8-dihydroguanosine 5'-triphosphate => Precursor Z. (8S)-3',8-Cyclo-7,8-dihydroguanosine 5'-triphosphate + H2O <=> Precursor Z + Diphosphate (R11372, EC 4.6.1.17). Catalysed by cyclic pyranopterin monophosphate synthase: Cpin_0202.
(3) Precursor Z => Molybdopterin. Precursor Z + 2 Thiocarboxy-[sulfur-carrier protein] <=> Molybdopterin + 2 Sulfur-carrier protein (R09395, EC 2.8.1.12). Catalysed by molybdopterin synthase catalytic subunit: Cpin_0207.
(4) Molybdopterin => Adenylated molybdopterin. Reaction R09726. No gene is listed for this step.
(5) Adenylated molybdopterin => Molybdoenzyme molybdenum cofactor. Adenylated molybdopterin + Molybdate <=> Molybdoenzyme molybdenum cofactor + AMP + H2O (R09735, EC 2.10.1.1). Catalysed by molybdopterin molybdotransferase: Cpin_0201.

Further reactions:
- GTP => 2,5-Diamino-6-(5-phospho-D-ribosylamino)pyrimidin-4(3H)-one. GTP + 4 H2O <=> Formate + 2,5-Diamino-6-(5-phospho-D-ribosylamino)pyrimidin-4(3H)-one + 2 Orthophosphate (R00425, EC 3.5.4.25). Catalysed by 3,4-dihydroxy 2-butanone 4-phosphate synthase / GTP cyclohydrolase II: Cpin_5934.
- 7,8-Dihydroneopterin 3'-triphosphate => 6-Pyruvoyltetrahydropterin. 7,8-Dihydroneopterin 3'-triphosphate <=> 6-Pyruvoyltetrahydropterin + Triphosphate (R04286, EC 4.2.3.12). Catalysed by 6-pyruvoyltetrahydropterin/6-carboxytetrahydropterin synthase: Cpin_6030, Cpin_6957.
- 7,8-Dihydroneopterin => 7,8-Dihydroxanthopterin. 7,8-Dihydroneopterin + Oxygen <=> 7,8-Dihydroxanthopterin + Formate + Glycolaldehyde (R11037, EC 1.13.11.81). Catalysed by 7,8-dihydroneopterin aldolase/epimerase/oxygenase: Cpin_6235.
- 7,8-Dihydroneopterin <=> 7,8-Dihydromonapterin (R11073, EC 5.1.99.8). Catalysed by 7,8-dihydroneopterin aldolase/epimerase/oxygenase: Cpin_6235.
- Dihydrofolate <=> Folate. Dihydrofolate + NAD+ <=> Folate + NADH + H+ (R02235, EC 1.5.1.3). Catalysed by dihydrofolate reductase: Cpin_6452.
- Folate => Tetrahydrofolate. Tetrahydrofolate + 2 NAD+ <=> Folate + 2 NADH + 2 H+ (R00937, EC 1.5.1.3). Catalysed by dihydrofolate reductase: Cpin_6452.
- Tetrahydrofolate <=> THF-L-glutamate. ATP + Tetrahydrofolate + L-Glutamate <=> ADP + Orthophosphate + THF-L-glutamate (R00942, EC 6.3.2.17). Catalysed by dihydrofolate synthase / folylpolyglutamate synthase: Cpin_3070.
- Folate => Tetrahydrofolate. Tetrahydrofolate + 2 NADP+ <=> Folate + 2 NADPH + 2 H+ (R00940, EC 1.5.1.3). Catalysed by dihydrofolate reductase: Cpin_6452.
- Dihydrofolate <=> Folate. Dihydrofolate + NADP+ <=> Folate + NADPH + H+ (R02236, EC 1.5.1.3). Catalysed by dihydrofolate reductase: Cpin_6452.
- 4a-Hydroxytetrahydrobiopterin => Dihydrobiopterin. 4a-Hydroxytetrahydrobiopterin <=> Dihydrobiopterin + H2O (R04734, EC 4.2.1.96). Catalysed by 4a-hydroxytetrahydrobiopterin dehydratase: Cpin_1008.
- 7,8-Dihydrobiopterin => Tetrahydrobiopterin. Tetrahydrobiopterin + NADP+ <=> 7,8-Dihydrobiopterin + NADPH + H+ (R11765, EC 1.5.1.3). Catalysed by dihydrofolate reductase: Cpin_6452.
- Molybdoenzyme molybdenum cofactor => Guanylyl molybdenum cofactor. Molybdoenzyme molybdenum cofactor + GTP <=> Guanylyl molybdenum cofactor + Diphosphate (R11581, EC 2.7.7.77). Catalysed by molybdenum cofactor guanylyltransferase: Cpin_0203.
- Molybdoenzyme molybdenum cofactor => Cytidylyl molybdenum cofactor. Molybdoenzyme molybdenum cofactor + CTP <=> Cytidylyl molybdenum cofactor + Diphosphate (R11582, EC 2.7.7.76). Catalysed by molybdenum cofactor cytidylyltransferase: Cpin_4136.
- Chorismate => 4-Amino-4-deoxychorismate. Chorismate + L-Glutamine <=> 4-Amino-4-deoxychorismate + L-Glutamate (R01716, EC 2.6.1.85). Catalysed by para-aminobenzoate synthetase component I: Cpin_7048.
- THF-polyglutamate <=> THF-polyglutamate. ATP + THF-polyglutamate(n) + L-Glutamate <=> ADP + Orthophosphate + THF-polyglutamate(n+1) (R04241, EC 6.3.2.17). Catalysed by dihydrofolate synthase / folylpolyglutamate synthase: Cpin_3070.

Modules complete in this genome:
- Tetrahydrofolate biosynthesis, GTP => THF (M00126)
